Pyridoxal 5'-phosphate biosynthesis in Sugiyamaella lignohabitans

Class: Cofactor biosynthesis. Proteins placed by automatic annotation (unreviewed entries).

Member: pyridoxal 5'-phosphate synthase (glutamine hydrolyzing) (EC 4.3.3.6). Genes: SNZ1 (AWJ20_5148, A0A167EKN6)
  aldehydo-D-ribose 5-phosphate + D-glyceraldehyde 3-phosphate + L-glutamine = pyridoxal 5'-phosphate + L-glutamate + phosphate + 3 H2O + H(+) [RHEA:31507]
